Organism: Oryza rufipogon

Inferred computationally, by protein orthology, from the curated rice pathway; names of forms and residue numbers follow that pathway's proteins.

Steps in order:

Step 1. epsilon-ring hydroxylase
Equation: epsilon-carotene + O2 + hydrogen donor → epsilon,epsilon-carotene-3-diol + H2O + hydrogen acceptor
Compartment: cytosol
Catalysed by: ORUFI10G18700
Followed by: step 2

Step 2. epsilon-ring hydroxylase
Equation: epsilon,epsilon-carotene-3-diol + O2 + hydrogen donor → lactucaxanthin + H2O + hydrogen acceptor
Compartment: cytosol
Catalysed by: ORUFI10G18700

Genes (1): ORUFI10G18700

Pathway: Lactucaxanthin biosynthesis
Plant Reactome R-ORU-1119492; GO: xanthophyll biosynthetic process (GO:0016123)

Part of: Secondary metabolism